Phytohormone action > signalling peptides > CRP (cysteine-rich-peptide) category
Oryza alta, MapMan bin assignment (PLAZA 5.0)

Identifier: 11.10.2
Parent bin: Phytohormone action > signalling peptides
Child terms with annotated genes: Phytohormone action > signalling peptides > CRP (cysteine-rich-peptide) category > GASA/GAST-peptide activity (17); Phytohormone action > signalling peptides > CRP (cysteine-rich-peptide) category > STIG1-peptide activity (9); Phytohormone action > signalling peptides > CRP (cysteine-rich-peptide) category > EPF/EPFL-peptide activity (29); Phytohormone action > signalling peptides > CRP (cysteine-rich-peptide) category > RALF/RALFL-peptide activity (66); Phytohormone action > signalling peptides > CRP (cysteine-rich-peptide) category > EC1-peptide activity (3)

Phytohormone action > signalling peptides > CRP (cysteine-rich-peptide) category > GASA/GAST-peptide activity (17):
- GWHGAZTO000141
- GWHGAZTO025407
- GWHGAZTO026799
- GWHGAZTO029989
- GWHGAZTO032081
- GWHGAZTO034520
- GWHGAZTO034996
- GWHGAZTO037948
- GWHGAZTO044832
- GWHGAZTO051343
- GWHGAZTO073269
- GWHGAZTO076696
- GWHGAZTO079673
- GWHGAZTO083904
- GWHGAZTO086773
- GWHGAZTO089344
- GWHGAZTO097779

Phytohormone action > signalling peptides > CRP (cysteine-rich-peptide) category > STIG1-peptide activity (9):
GWHGAZTO033646, GWHGAZTO033648, GWHGAZTO033656, GWHGAZTO040338, GWHGAZTO054188, GWHGAZTO082643, GWHGAZTO082648, GWHGAZTO082655, GWHGAZTO082659

Phytohormone action > signalling peptides > CRP (cysteine-rich-peptide) category > EPF/EPFL-peptide activity (29):
- GWHGAZTO003916
- GWHGAZTO005733
- GWHGAZTO012510
- GWHGAZTO016028
- GWHGAZTO020877
- GWHGAZTO021068
- GWHGAZTO022242
- GWHGAZTO025942
- GWHGAZTO026465
- GWHGAZTO029891
- GWHGAZTO031695
- GWHGAZTO035367
- GWHGAZTO036745
- GWHGAZTO037415
- GWHGAZTO041918
- GWHGAZTO045684
- GWHGAZTO049053
- GWHGAZTO056260
- GWHGAZTO058064
- GWHGAZTO058908
- GWHGAZTO072493
- GWHGAZTO072698
- GWHGAZTO076371
- GWHGAZTO079586
- GWHGAZTO084285
- GWHGAZTO085651
- GWHGAZTO086257
- GWHGAZTO089626
- GWHGAZTO096010

Phytohormone action > signalling peptides > CRP (cysteine-rich-peptide) category > RALF/RALFL-peptide activity (66):
GWHGAZTO001836, GWHGAZTO002566, GWHGAZTO002569, GWHGAZTO002570, GWHGAZTO002575, GWHGAZTO005263, GWHGAZTO006788, GWHGAZTO008133, GWHGAZTO009552, GWHGAZTO011844, GWHGAZTO014454, GWHGAZTO015353, GWHGAZTO015355, GWHGAZTO020007, GWHGAZTO020493, GWHGAZTO023408, GWHGAZTO023896, GWHGAZTO023989, GWHGAZTO030301, GWHGAZTO030302, GWHGAZTO031486, GWHGAZTO032879, GWHGAZTO033205, GWHGAZTO033747, GWHGAZTO034038,
GWHGAZTO034053, GWHGAZTO034054, GWHGAZTO036707, GWHGAZTO038228, GWHGAZTO038922, GWHGAZTO040271, GWHGAZTO040304, GWHGAZTO040737, GWHGAZTO041181, GWHGAZTO042039, GWHGAZTO042735, GWHGAZTO042739, GWHGAZTO045525, GWHGAZTO050657, GWHGAZTO053322, GWHGAZTO053724, GWHGAZTO054235, GWHGAZTO054269, GWHGAZTO055020, GWHGAZTO055022, GWHGAZTO057611, GWHGAZTO059116, GWHGAZTO060327, GWHGAZTO061844, GWHGAZTO063885,
GWHGAZTO067228, GWHGAZTO067229, GWHGAZTO072140, GWHGAZTO074058, GWHGAZTO079989, GWHGAZTO079990, GWHGAZTO081909, GWHGAZTO082243, GWHGAZTO082986, GWHGAZTO082988, GWHGAZTO085612, GWHGAZTO086985, GWHGAZTO087600, GWHGAZTO089729, GWHGAZTO090398, GWHGAZTO097142

Phytohormone action > signalling peptides > CRP (cysteine-rich-peptide) category > EC1-peptide activity (3):
GWHGAZTO001977, GWHGAZTO010627, GWHGAZTO023556
